A KEGG organism pathway
Organism: Anaplasma marginale Florida (Prokaryotes > Bacteria > Alphaproteobacteria > Anaplasma)
The steps and any description are KEGG's general ones. This genome's genes are matched to them by orthology.

## Reactions
  Succinate + Quinone => Fumarate + Hydroquinone. Quinone + Succinate <=> Hydroquinone + Fumarate (R02164, EC 1.3.5.1). Catalysed by succinate dehydrogenase flavoprotein subunit: sdhA (AMF_125); succinate dehydrogenase iron-sulfur subunit: sdhB (AMF_126); succinate dehydrogenase cytochrome b subunit: sdhC (AMF_215); succinate dehydrogenase membrane anchor subunit: sdhD (AMF_217).
  Ubiquinone + NADH + H+ => Ubiquinol + NAD+. Ubiquinone + NADH + H+ + 4 H+ <=> Ubiquinol + NAD+ + 4 H+ (R11945, EC 7.1.1.2). Catalysed by NADH-quinone oxidoreductase subunit A: nuoA (AMF_334); NADH-quinone oxidoreductase subunit B: nuoB (AMF_333); NADH-quinone oxidoreductase subunit C: nuoC1 (AMF_332); NADH-quinone oxidoreductase subunit D: nuoD (AMF_465); NADH-quinone oxidoreductase subunit E: nuoE (AMF_466); NADH-quinone oxidoreductase subunit F: nuoF (AMF_555); NADH-quinone oxidoreductase subunit G: nuoG (AMF_478); NADH-quinone oxidoreductase subunit H: nuoH (AMF_477); NADH-quinone oxidoreductase subunit I: nuoI (AMF_527); NADH-quinone oxidoreductase subunit J: nuoJ (AMF_553); NADH-quinone oxidoreductase subunit K: nuoK (AMF_552); NADH-quinone oxidoreductase subunit L: nuoL (AMF_551); NADH-quinone oxidoreductase subunit M: nuoM (AMF_550); NADH-quinone oxidoreductase subunit N: nuoN1 (AMF_549).

## Other genes on the map
  petA (AMF_581): cytochrome B6-F complex iron-sulfur subunit (petA) [K00411; EC 7.1.1.8]
  petA (AMF_582): cytochrome B6-F complex iron-sulfur subunit (petA) [K00411; EC 7.1.1.8]
  petB (AMF_580): ubiquinol-cytochrome c reductase cytochrome b subunit [K00412]
  petC (AMF_578): ubiquinol-cytochrome c reductase cytochrome c1 subunit [K00413]
  ppa (AMF_777): inorganic phosphatase protein (ppa) [K01507; EC 3.6.1.1]
  atpB (AMF_839): F-type H+-transporting ATPase subunit a [K02108]
  AMF_842: Conserved hypothetical protein [K02109]
  atpE (AMF_841): F-type H+-transporting ATPase subunit c [K02110]
  atpA (AMF_887): F1-ATP synthase alpha subunit (atpA) [K02111; EC 7.1.2.2, 7.2.2.1]
  atpD (AMF_500): ATP synthase beta chain (atpD) [K02112; EC 7.1.2.2, 7.2.2.1]
  atpH (AMF_888): F-type H+-transporting ATPase subunit delta [K02113]
  atpC (AMF_499): F-type H+-transporting ATPase subunit epsilon [K02114]
  atpG (AMF_464): F-type H+-transporting ATPase subunit gamma [K02115]
  ctaB (AMF_768): cytochrome c oxidase assembly factor (ctaB) [K02257; EC 2.5.1.141]
  cox11 (AMF_808): cytochrome c oxidase assembly protein subunit 11 [K02258]
  coxW (AMF_103): cytochrome C oxidase assembly protein (coxW) [K02259; EC 1.17.99.9]
  coxA (AMF_767): cytochrome c oxidase subunit I (coxA) [K02274; EC 7.1.1.9]
  coxB (AMF_766): cytochrome c oxidase subunit II (coxB) [K02275; EC 7.1.1.9]
  coxC (AMF_982): cytochrome C oxidase, subunit III (coxC) [K02276; EC 7.1.1.9]
  cycM (AMF_142): cytochrome c [K08738]

Name of this pathway: Oxidative phosphorylation - Anaplasma marginale Florida
KEGG pathway amf00190
Class: Metabolism > Energy metabolism

## Modules complete in this genome
  NADH:quinone oxidoreductase, prokaryotes (M00144)
  Succinate dehydrogenase, prokaryotes (M00149)
  Cytochrome bc1 complex respiratory unit (M00151)
  Cytochrome c oxidase, prokaryotes (M00155)
  F-type ATPase, prokaryotes and chloroplasts (M00157)
